Organism: Homo sapiens

Components:
TRIP10 (Cdc42-interacting protein 4, UniProt Q15642)
ARHGAP44 (Rho GTPase-activating protein 44, UniProt Q17R89)
FNBP1L (Formin-binding protein 1-like, UniProt Q5T0N5)
ANP32B (Acidic leucine-rich nuclear phosphoprotein 32 family member B, UniProt Q92688)

hu.MAP: huMAP3_11985.1
Evidence: machine learning method evidence used in automatic assertion (ECO:0008004)

Complex: Predicted complex ANP32B-ARHGAP44-FNBP1L-TRIP10
Complex Portal accession: CPX-14125